# Ass1
Organism: Rattus norvegicus (translated from human by orthology)
Identifier: P09034
Protein name: Argininosuccinate synthase

Regulation collected from pathway and interaction resources:
1. Myc (Myc proto-oncogene protein) activates Ass1 [SPIKE; PMID 17093053]
2. A0A0G2JSI8 regulates transcription of Ass1 [HTRIdb; PMID 20610535]
3. A0A8I5ZW83 induces transcription of Ass1 [GOA; PMID 22430140]
4. A6HC66 induces transcription of Ass1 [TRRUST, DoRothEA confidence D; PMID 19934275]
5. Myc (Myc proto-oncogene protein) induces transcription of Ass1 [ReMap, TRRUST, DoRothEA confidence A; PMID 19934275]
6. Nr1i2 (Nuclear receptor subfamily 1 group I member 2) induces transcription of Ass1 [HTRI, HTRIdb, DoRothEA confidence D; PMID 19129222]
7. Sp4 induces transcription of Ass1 [TRRUST, DoRothEA confidence D; PMID 19934275]
8. Phosphorylation at Thr219 by A6JJR8 [PhosphoSite]
9. Binding partners, no direction known: Aktip [HPRD, SPIKE; PMID 16169070]; Ascc2 [HPRD, SPIKE; PMID 16169070]; Ass1 [HPRD, IntAct; PMID 16189514, 21988832, 25416956]; Hebp1 [KEGG]; Klf2 [KEGG]; Nfe2l2 [KEGG]